One subsystem of Gut microbiome atlas model msp_0688, a genome-scale metabolic model of unclassified Lachnospiraceae (metagenomic species pangenome msp_0688): 3 reactions.
The model file names no subsystems; reactions are grouped by the subsystem or pathway that their identifiers have in BiGG, VMH, KEGG or MetaCyc, so a group may be only a fragment of its pathway.

- 2 H2O + NAD + Glucurone => NADH + 3 H+ + D-Glucarate in the cytosol. D-Glucuronolactone:NAD+ oxidoreductase (EC 1.2.1.3), no gene assigned.
- L-Ascorbate + H+ + Protein N-pros-phosphohistidine => Protein histidine + L-Ascorbate 6-phosphate in the cytosol. rxn07486 (EC 2.7.1.69), no gene assigned.
- H2O + L-Galactose 1-phosphate => Phosphate + H+ + L-Galactose in the cytosol. rxn07489 (EC 3.1.3.-), no gene assigned.

Subsystem: Ascorbate and aldarate metabolism